Alginate biosynthesis in Pseudomonas duriflava

Class: Glycan biosynthesis. Proteins placed by automatic annotation (unreviewed entries).

Other members. Genes: IQ22_00652 (A0A562QMZ6)
